Pathway: Tryptophan metabolism - Sphingomonas melonis
KEGG pathway smy00380
Organism: Sphingomonas melonis (Prokaryotes > Bacteria > Alphaproteobacteria > Sphingomonas)
Projected from a reference pathway through KEGG orthologs, so not all of it need apply to this organism.
Class: Metabolism > Amino acid metabolism

Reactions
- L-Tryptophan => L-Formylkynurenine. L-Tryptophan + Oxygen <=> L-Formylkynurenine (R00678, EC 1.13.11.11). Catalysed by tryptophan 2,3-dioxygenase: BJP26_15935.
- 3-Hydroxy-L-kynurenine => 3-Hydroxyanthranilate. 3-Hydroxy-L-kynurenine + H2O <=> 3-Hydroxyanthranilate + L-Alanine (R02668, EC 3.7.1.3). Catalysed by kynureninase: BJP26_11390.
- 3-Hydroxyanthranilate => Cinnavalininate. 2 3-Hydroxyanthranilate + 4 Oxygen <=> Cinnavalininate + 2 Superoxide + 2 Hydrogen peroxide + 2 H+ (R02670, EC 1.11.1.21, 1.11.1.6). Catalysed by catalase: BJP26_19070, BJP26_15290; catalase-peroxidase: BJP26_10660, BJP26_18040.
- Indole-3-acetaldehyde => Indole-3-acetate. Indole-3-acetaldehyde + NAD+ + H2O <=> Indole-3-acetate + NADH + H+ (R02678, EC 1.2.1.3). Catalysed by aldehyde dehydrogenase (NAD+): BJP26_16120.
- (Indol-3-yl)acetamide => Indole-3-acetate. (Indol-3-yl)acetamide + H2O <=> Indole-3-acetate + Ammonia (R03096, EC 3.5.1.4). Catalysed by amidase: BJP26_15985, BJP26_10295.
- L-Formylkynurenine => Formylanthranilate. L-Formylkynurenine + H2O <=> Formylanthranilate + L-Alanine (R03936, EC 3.7.1.3). Catalysed by kynureninase: BJP26_11390.
- L-Kynurenine => Anthranilate. L-Kynurenine + H2O <=> Anthranilate + L-Alanine (R00987, EC 3.7.1.3). Catalysed by kynureninase: BJP26_11390.
- 3-Hydroxykynurenamine => 4,8-Dihydroxyquinoline. 3-Hydroxykynurenamine + Oxygen <=> 4,8-Dihydroxyquinoline + Ammonia + Hydrogen peroxide (R04907, EC 1.4.3.4). Catalysed by monoamine oxidase: BJP26_17335.
- 2-Oxoadipate => Glutaryl-CoA. 2-Oxoadipate + CoA + NAD+ <=> Glutaryl-CoA + CO2 + NADH + H+ (R01933, EC 1.2.1.-). Catalysed by dihydrolipoyl dehydrogenase: BJP26_12380, BJP26_07940; 2-oxoglutarate dehydrogenase E2 component (dihydrolipoamide succinyltransferase): BJP26_07935.
- Crotonoyl-CoA => (S)-3-Hydroxybutanoyl-CoA. (S)-3-Hydroxybutanoyl-CoA <=> Crotonoyl-CoA + H2O (R03026, EC 4.2.1.17). Catalysed by enoyl-CoA hydratase: BJP26_12920.
- Acetoacetyl-CoA => Acetyl-CoA. 2 Acetyl-CoA <=> CoA + Acetoacetyl-CoA (R00238, EC 2.3.1.9). Catalysed by acetyl-CoA C-acetyltransferase: BJP26_05030, BJP26_17090, BJP26_05245, BJP26_16280, BJP26_18705, BJP26_06340.
- 5-Hydroxykynurenamine => 4,6-Dihydroxyquinoline. 5-Hydroxykynurenamine + H2O + Oxygen <=> 4,6-Dihydroxyquinoline + Ammonia + Hydrogen peroxide + H2O (R04908, EC 1.4.3.4). Catalysed by monoamine oxidase: BJP26_17335.
- Serotonin => 5-Hydroxyindoleacetaldehyde. Serotonin + H2O + Oxygen <=> 5-Hydroxyindoleacetaldehyde + Ammonia + Hydrogen peroxide (R02908, EC 1.4.3.4). Catalysed by monoamine oxidase: BJP26_17335.
- 5-Hydroxyindoleacetaldehyde => 5-Hydroxyindoleacetate. 5-Hydroxyindoleacetaldehyde + NAD+ + H2O <=> 5-Hydroxyindoleacetate + H+ + NADH (R04903, EC 1.2.1.3). Catalysed by aldehyde dehydrogenase (NAD+): BJP26_16120.
- Tryptamine => Indole-3-acetaldehyde. Tryptamine + H2O + Oxygen <=> Indole-3-acetaldehyde + Ammonia + Hydrogen peroxide (R02173, EC 1.4.3.4). Catalysed by monoamine oxidase: BJP26_17335.
